A KEGG organism pathway
Organism: Agromyces aureus (Prokaryotes > Bacteria > Actinomycetota > Agromyces)
The steps and any description are KEGG's general ones. This genome's genes are matched to them by orthology.

## Reactions
O-1-Alk-1-enyl-2-acyl-sn-glycero-3-phosphoethanolamine => 1-Alkenyl-2-acylglycerol. O-1-Alk-1-enyl-2-acyl-sn-glycero-3-phosphoethanolamine + H2O <=> 1-Alkenyl-2-acylglycerol + Ethanolamine phosphate (R07381, EC 3.1.4.3). Catalysed by phospholipase C: ATC03_14855.
Acylglycerone phosphate => O-Alkylglycerone phosphate. Acylglycerone phosphate + Long-chain alcohol <=> O-Alkylglycerone phosphate + Long-chain acid anion (R04311, EC 2.5.1.26). Catalysed by alkyldihydroxyacetonephosphate synthase: ATC03_16235.

This pathway is Ether lipid metabolism - Agromyces aureus.
KEGG pathway agy00565
Class: Metabolism > Lipid metabolism
